Biosynthesis of enediyne antibiotics - Mycobacterium malmoense
KEGG pathway mmam01059
Organism: Mycobacterium malmoense (Prokaryotes > Bacteria > Actinomycetota > Mycobacterium)
Derived from the reference map by orthology, which does not show that the pathway is active here.
Class: Metabolism > Metabolism of terpenoids and polyketides

[Genes]
K3U93_14830: epoxide hydrolase 1 [K21159]
